# Novobiocin biosynthesis - Janthinobacterium aestuarii
KEGG pathway jae00401
Organism: Janthinobacterium aestuarii (Prokaryotes > Bacteria > Betaproteobacteria > Janthinobacterium)
The steps and any description are KEGG's general ones. This genome's genes are matched to them by orthology.
Only part of this genome's gene assignments is listed here.
Class: Metabolism > Biosynthesis of other secondary metabolites

Reactions:
L-Tyrosine <=> 3-(4-Hydroxyphenyl)pyruvate. L-Tyrosine + 2-Oxoglutarate <=> 3-(4-Hydroxyphenyl)pyruvate + L-Glutamate (R00734, EC 2.6.1.9). Catalysed by histidinol-phosphate aminotransferase: hisC (OPV09_00535), hisC (OPV09_08005), hisC (OPV09_10340).
